# Aminobenzoate degradation - Paenibacillus lutimineralis
KEGG pathway plut00627
Organism: Paenibacillus lutimineralis (Prokaryotes > Bacteria > Bacilli > Paenibacillus)
The steps and any description are KEGG's general ones. This genome's genes are matched to them by orthology.
Class: Metabolism > Xenobiotics biodegradation and metabolism

Reactions
* Benzoyl phosphate => Benzoate. Benzoyl phosphate + H2O <=> Benzoate + Orthophosphate (R01421, EC 3.6.1.7). Catalysed by acylphosphatase: EI981_20540.
* Phenol => 4-Hydroxybenzoate. 4-Hydroxybenzoate <=> Phenol + CO2 (R01238, EC 4.1.1.61). Catalysed by flavin prenyltransferase: EI981_10330.
* Benzonitrile => Benzoate. Benzonitrile + 2 H2O <=> Benzoate + Ammonia (R05591, EC 3.5.5.1). Catalysed by nitrilase: EI981_18700.
* Benzamide => Benzoate. Benzamide + H2O <=> Benzoate + Ammonia (R05590, EC 3.5.1.4). Catalysed by amidase: EI981_17250.
